Organism: Oryza meyeriana var. granulata

Inferred computationally, by protein orthology, from the curated rice pathway; names of forms and residue numbers follow that pathway's proteins.

Steps in order:

1. Glycerol kinase
Inputs: ATP + Glycerol
Outputs: ADP + G3P
Compartment: cytosol
Enzyme or catalyst: glycerol kinase, glycerol kinase activity (EC 2.7.1.30)
Where:
  G3P = sn-glycerol 3-phosphate(2-)
  glycerol kinase = any of Homologues of FGGY family of carbohydrate kinases (LOC_OS04G55410), Homologues of FGGY family of carbohydrate kinases (LOC_OS02G08130)
  Homologues of FGGY family of carbohydrate kinases (LOC_OS04G55410) = any of GrLcomp61115_c0_seq1, GrLcomp81644_c0_seq1
  Homologues of FGGY family of carbohydrate kinases (LOC_OS02G08130) = any of GrLcomp110219_c0_seq13, GrLcomp110062_c0_seq10, GrLcomp110219_c0_seq11, GrLcomp110062_c0_seq40, GrLcomp110062_c0_seq76, GrLcomp110062_c0_seq26, GrLcomp110062_c0_seq72, GrLcomp110062_c0_seq16, GrLcomp110062_c0_seq73, GrLcomp110062_c0_seq88, GrLcomp110062_c0_seq42, GrLcomp110062_c0_seq36, GrLcomp110062_c0_seq41, GrLcomp110062_c0_seq74, GrLcomp110062_c0_seq1, GrLcomp110062_c0_seq68, GrLcomp110062_c0_seq28, GrLcomp110062_c0_seq64, GrLcomp110219_c0_seq20, GrLcomp110219_c0_seq5, GrLcomp110062_c0_seq20, GrLcomp110062_c0_seq83, GrLcomp110219_c0_seq8, GrLcomp110062_c0_seq24, GrLcomp110062_c0_seq62, GrLcomp110062_c0_seq31, GrLcomp110062_c0_seq90, GrLcomp110062_c0_seq46, GrLcomp110219_c0_seq21, GrLcomp110062_c0_seq34, GrLcomp110062_c0_seq47, GrLcomp110062_c0_seq91, GrLcomp110062_c0_seq32, GrLcomp110219_c0_seq2, GrLcomp110062_c0_seq52, GrLcomp110062_c0_seq29, GrLcomp110062_c0_seq59, GrLcomp110062_c0_seq7, GrLcomp110062_c0_seq87, GrLcomp110062_c0_seq23, GrLcomp110062_c0_seq12, GrLcomp110062_c0_seq50, GrLcomp110062_c0_seq75, GrLcomp110062_c0_seq14, GrLcomp110062_c0_seq19, GrLcomp110062_c0_seq18, GrLcomp110062_c0_seq57, GrLcomp110062_c0_seq79, GrLcomp110219_c0_seq16, GrLcomp110062_c0_seq9, GrLcomp110062_c0_seq17, GrLcomp110219_c0_seq4, GrLcomp110062_c0_seq86, GrLcomp110062_c0_seq71, GrLcomp110219_c0_seq10, GrLcomp110062_c0_seq37, GrLcomp110062_c0_seq13, GrLcomp110062_c0_seq53, GrLcomp110219_c0_seq6, GrLcomp110062_c0_seq35, GrLcomp110219_c0_seq22, GrLcomp110062_c0_seq4, GrLcomp110062_c0_seq80, GrLcomp110219_c0_seq12, GrLcomp110062_c0_seq21, GrLcomp110062_c0_seq69, GrLcomp110062_c0_seq30, GrLcomp110062_c0_seq39, GrLcomp110062_c0_seq55, GrLcomp110062_c0_seq51, GrLcomp110062_c0_seq8, GrLcomp110062_c0_seq11, GrLcomp110062_c0_seq2, GrLcomp110062_c0_seq15, GrLcomp110062_c0_seq89, GrLcomp110062_c0_seq6, GrLcomp110062_c0_seq84, GrLcomp110219_c0_seq14, GrLcomp110062_c0_seq22, GrLcomp110062_c0_seq3, GrLcomp110062_c0_seq66, GrLcomp110062_c0_seq67, GrLcomp110219_c0_seq17, GrLcomp110062_c0_seq60, GrLcomp110062_c0_seq77, GrLcomp110062_c0_seq65, GrLcomp110062_c0_seq38, GrLcomp110219_c0_seq3, GrLcomp110219_c0_seq19, GrLcomp110062_c0_seq81, GrLcomp110062_c0_seq78, GrLcomp110062_c0_seq61, GrLcomp110062_c0_seq33, GrLcomp110062_c0_seq70, GrLcomp110062_c0_seq63, GrLcomp110219_c0_seq7, GrLcomp110219_c0_seq15, GrLcomp110062_c0_seq82, GrLcomp110062_c0_seq54, GrLcomp110062_c0_seq49, GrLcomp110219_c0_seq9, GrLcomp110062_c0_seq58, GrLcomp110062_c0_seq44, GrLcomp110062_c0_seq5, GrLcomp110219_c0_seq1, GrLcomp110062_c0_seq85, GrLcomp110062_c0_seq27, GrLcomp110062_c0_seq48, GrLcomp110219_c0_seq18, GrLcomp110062_c0_seq56, GrLcomp110062_c0_seq25, GrLcomp110062_c0_seq45, GrLcomp110062_c0_seq43
Followed by: step 2

2. Glycerol-3-phosphate dehydrogenase
Inputs: G3P + ubiquinone
Outputs: DHAP + ubiquinol
Compartment: cytosol
Enzyme or catalyst: Homologues of glycerol-3-phosphate dehydrogenase (LOC_Os04g14790), glycerol-3-phosphate dehydrogenase (quinone) activity (EC 1.1.5.3)
Where:
  ubiquinone = ubiquinones
  DHAP = glycerone phosphate(2-)
  Homologues of glycerol-3-phosphate dehydrogenase (LOC_Os04g14790) = any of GrLcomp97193_c0_seq1, GrLcomp61542_c0_seq1

Members (117): GrLcomp110062_c0_seq1, GrLcomp110062_c0_seq10, GrLcomp110062_c0_seq11, GrLcomp110062_c0_seq12, GrLcomp110062_c0_seq13, GrLcomp110062_c0_seq14, GrLcomp110062_c0_seq15, GrLcomp110062_c0_seq16, GrLcomp110062_c0_seq17, GrLcomp110062_c0_seq18, GrLcomp110062_c0_seq19, GrLcomp110062_c0_seq2, GrLcomp110062_c0_seq20, GrLcomp110062_c0_seq21, GrLcomp110062_c0_seq22, GrLcomp110062_c0_seq23, GrLcomp110062_c0_seq24, GrLcomp110062_c0_seq25, GrLcomp110062_c0_seq26, GrLcomp110062_c0_seq27, GrLcomp110062_c0_seq28, GrLcomp110062_c0_seq29, GrLcomp110062_c0_seq3, GrLcomp110062_c0_seq30, GrLcomp110062_c0_seq31, GrLcomp110062_c0_seq32, GrLcomp110062_c0_seq33, GrLcomp110062_c0_seq34, GrLcomp110062_c0_seq35, GrLcomp110062_c0_seq36, GrLcomp110062_c0_seq37, GrLcomp110062_c0_seq38, GrLcomp110062_c0_seq39, GrLcomp110062_c0_seq4, GrLcomp110062_c0_seq40, GrLcomp110062_c0_seq41, GrLcomp110062_c0_seq42, GrLcomp110062_c0_seq43, GrLcomp110062_c0_seq44, GrLcomp110062_c0_seq45, GrLcomp110062_c0_seq46, GrLcomp110062_c0_seq47, GrLcomp110062_c0_seq48, GrLcomp110062_c0_seq49, GrLcomp110062_c0_seq5, GrLcomp110062_c0_seq50, GrLcomp110062_c0_seq51, GrLcomp110062_c0_seq52, GrLcomp110062_c0_seq53, GrLcomp110062_c0_seq54, GrLcomp110062_c0_seq55, GrLcomp110062_c0_seq56, GrLcomp110062_c0_seq57, GrLcomp110062_c0_seq58, GrLcomp110062_c0_seq59, GrLcomp110062_c0_seq6, GrLcomp110062_c0_seq60, GrLcomp110062_c0_seq61, GrLcomp110062_c0_seq62, GrLcomp110062_c0_seq63, GrLcomp110062_c0_seq64, GrLcomp110062_c0_seq65, GrLcomp110062_c0_seq66, GrLcomp110062_c0_seq67, GrLcomp110062_c0_seq68, GrLcomp110062_c0_seq69, GrLcomp110062_c0_seq7, GrLcomp110062_c0_seq70, GrLcomp110062_c0_seq71, GrLcomp110062_c0_seq72, GrLcomp110062_c0_seq73, GrLcomp110062_c0_seq74, GrLcomp110062_c0_seq75, GrLcomp110062_c0_seq76, GrLcomp110062_c0_seq77, GrLcomp110062_c0_seq78, GrLcomp110062_c0_seq79, GrLcomp110062_c0_seq8, GrLcomp110062_c0_seq80, GrLcomp110062_c0_seq81, GrLcomp110062_c0_seq82, GrLcomp110062_c0_seq83, GrLcomp110062_c0_seq84, GrLcomp110062_c0_seq85, GrLcomp110062_c0_seq86, GrLcomp110062_c0_seq87, GrLcomp110062_c0_seq88, GrLcomp110062_c0_seq89, GrLcomp110062_c0_seq9, GrLcomp110062_c0_seq90, GrLcomp110062_c0_seq91, GrLcomp110219_c0_seq1, GrLcomp110219_c0_seq10, GrLcomp110219_c0_seq11, GrLcomp110219_c0_seq12, GrLcomp110219_c0_seq13, GrLcomp110219_c0_seq14, GrLcomp110219_c0_seq15, GrLcomp110219_c0_seq16, GrLcomp110219_c0_seq17, GrLcomp110219_c0_seq18, GrLcomp110219_c0_seq19, GrLcomp110219_c0_seq2, GrLcomp110219_c0_seq20, GrLcomp110219_c0_seq21, GrLcomp110219_c0_seq22, GrLcomp110219_c0_seq3, GrLcomp110219_c0_seq4, GrLcomp110219_c0_seq5, GrLcomp110219_c0_seq6, GrLcomp110219_c0_seq7, GrLcomp110219_c0_seq8, GrLcomp110219_c0_seq9, GrLcomp61115_c0_seq1, GrLcomp61542_c0_seq1, GrLcomp81644_c0_seq1, GrLcomp97193_c0_seq1

Pathway: Glycerol degradation I
Plant Reactome R-OGR-1119321; GO: glycerol catabolic process (GO:0019563)

Part of: Carbohydrate metabolism